Organism: Mycobacterium asiaticum. Proteins placed by automatic annotation (unreviewed entries).

Member: glucosamine-1-phosphate N-acetyltransferase (EC 2.3.1.157); UDP-N-acetylglucosamine diphosphorylase (EC 2.7.7.23). Genes: glmU (A5636_03755, A0A1A3N3P3)
  alpha-D-glucosamine 1-phosphate + acetyl-CoA = N-acetyl-alpha-D-glucosamine 1-phosphate + CoA + H(+) [RHEA:13725]
  N-acetyl-alpha-D-glucosamine 1-phosphate + UTP + H(+) = UDP-N-acetyl-alpha-D-glucosamine + diphosphate [RHEA:13509]

Pathway: LPS lipid A biosynthesis (bacterial outer membrane biogenesis) in Mycobacterium asiaticum.
